A KEGG organism pathway
Organism: Algihabitans albus (Prokaryotes > Bacteria > Alphaproteobacteria > Algihabitans)
Genes are placed on KEGG's reference pathway by orthology. The organism may not use every step.
Only part of this genome's gene assignments is listed here.

Reactions
- Bromoxynil => 3,5-Dibromo-4-hydroxybenzamide. Bromoxynil + H2O <=> 3,5-Dibromo-4-hydroxybenzamide (R07780, EC 4.2.1.84). Catalysed by nitrile hydratase subunit alpha: nthA (ABWI00_10285); nitrile hydratase subunit beta: nthB (ABWI00_10280).
- 3-Fluorocatechol => 2-Fluoro-cis,cis-muconate. 3-Fluorocatechol + Oxygen <=> 2-Fluoro-cis,cis-muconate (R08114, EC 1.13.11.1). Catalysed by catechol 1,2-dioxygenase: ABWI00_10545.
- 5-Fluoromuconolactone => 2-Maleylacetate. 5-Fluoromuconolactone + H2O <=> 2-Maleylacetate + Hydrofluoric acid (R08120, EC 3.1.1.45). Catalysed by carboxymethylenebutenolidase: ABWI00_16935.
- 4-Fluorocatechol => 3-Fluoro-cis,cis-muconate. 4-Fluorocatechol + Oxygen <=> 3-Fluoro-cis,cis-muconate (R08115, EC 1.13.11.1). Catalysed by catechol 1,2-dioxygenase: ABWI00_10545.
- 3-Fluoro-cis,cis-muconate <=> 4-Fluoromuconolactone (R08116, EC 5.5.1.1). Catalysed by muconate cycloisomerase: ABWI00_10540.
- 4-Fluoromuconolactone => 2-Maleylacetate. 4-Fluoromuconolactone + H2O <=> 2-Maleylacetate + Hydrofluoric acid (R08121, EC 3.1.1.45). Catalysed by carboxymethylenebutenolidase: ABWI00_16935.

Name of this pathway: Fluorobenzoate degradation - Algihabitans albus
KEGG pathway aalu00364
Class: Metabolism > Xenobiotics biodegradation and metabolism
